A KEGG organism pathway
Organism: Papilio polytes (common Mormon) (Eukaryotes > Animals > Insects > Lepidoptera)
Projected from a reference pathway through KEGG orthologs, so not all of it need apply to this organism.

[Reactions]
Paragloboside => nLc5Cer. UDP-N-acetyl-D-glucosamine + Paragloboside <=> UDP + nLc5Cer (R05975, EC 2.4.1.149). Catalysed by beta-1,3-N-acetylglucosaminyltransferase 3: 106102791.
nLc6Cer => nLc7Cer. UDP-N-acetyl-D-glucosamine + nLc6Cer <=> UDP + nLc7Cer (R05974, EC 2.4.1.149). Catalysed by beta-1,3-N-acetylglucosaminyltransferase 3: 106102791.
Paragloboside => IV4Gala-nLc4-Cer. UDP-D-galactose + Paragloboside <=> UDP + IV4Gala-nLc4-Cer (R11375, EC 2.4.1.228). Catalysed by lactosylceramide 4-alpha-galactosyltransferase: 106102281, 106109867.

Name of this pathway: Glycosphingolipid biosynthesis - lacto and neolacto series - Papilio polytes (common Mormon)
KEGG pathway ppot00601
Class: Metabolism > Glycan biosynthesis and metabolism
